Clusters of the STRING functional association network
Organism: Eucalyptus grandis

Iron-sulfur cluster assembly: EUGRSUZ_K00054, EUGRSUZ_K00886, A0A059A2F3, A0A059A3C9, EUGRSUZ_K02839, EUGRSUZ_J00305, EUGRSUZ_J00259, EUGRSUZ_I00313, EUGRSUZ_I01018, EUGRSUZ_H00910, EUGRSUZ_H02476, EUGRSUZ_G00348, NFU4, EUGRSUZ_F00042, EUGRSUZ_E00301, EUGRSUZ_E04076, EUGRSUZ_D02019, ISU1, EUGRSUZ_B00568, EUGRSUZ_B03759, EUGRSUZ_A02558
Iron-sulfur cluster assembly: EUGRSUZ_K00054, EUGRSUZ_K00886, A0A059A2F3, A0A059A3C9, EUGRSUZ_K02839, EUGRSUZ_J00259, EUGRSUZ_I00313, EUGRSUZ_H00910, EUGRSUZ_G00348, NFU4, EUGRSUZ_D02019, ISU1, EUGRSUZ_B00568, EUGRSUZ_B03759, EUGRSUZ_A02558
Mitochondrial iron-sulfur cluster biogenesis, and Cysteine desulfurase: EUGRSUZ_K00054, EUGRSUZ_K00886, A0A059A3C9, EUGRSUZ_K02839, EUGRSUZ_I00313, EUGRSUZ_G00348, ISU1, EUGRSUZ_B00568, EUGRSUZ_B03759, EUGRSUZ_A02558
Mitochondrial iron-sulfur cluster biogenesis: A0A059A3C9, EUGRSUZ_I00313, ISU1, EUGRSUZ_B03759, EUGRSUZ_A02558
Mixed, incl. SUF system FeS cluster assembly, SufBD, and Mitochondrial ABC transporters: EUGRSUZ_J00305, EUGRSUZ_I01018, EUGRSUZ_H02476, EUGRSUZ_F00042, EUGRSUZ_E00301, EUGRSUZ_E04076
D-cysteine desulfhydrase activity, and Cysteine catabolic process: EUGRSUZ_K00566, EUGRSUZ_I00651, EUGRSUZ_H00596, EUGRSUZ_H02451, EUGRSUZ_F04458, EUGRSUZ_B01818
Mixed, incl. Glutaredoxin, PICOT-like, and BolA protein: EUGRSUZ_K02044, EUGRSUZ_K02311, EUGRSUZ_K02975, EUGRSUZ_J00852, EUGRSUZ_J01497, EUGRSUZ_I00245, EUGRSUZ_I01560, EUGRSUZ_I02444, EUGRSUZ_F02016, EUGRSUZ_F03079, EUGRSUZ_D00987, EUGRSUZ_D00992, EUGRSUZ_D00629, NBP35, EUGRSUZ_D00994, EUGRSUZ_D01441, EUGRSUZ_D02638, EUGRSUZ_C02279, A0A059CW20, EUGRSUZ_B01526, EUGRSUZ_A02995
BolA protein, and Glutaredoxin, PICOT-like: EUGRSUZ_K02311, EUGRSUZ_K02975, EUGRSUZ_J00852, EUGRSUZ_J01497, EUGRSUZ_I00245, EUGRSUZ_I01560, EUGRSUZ_F02016, EUGRSUZ_D00992, EUGRSUZ_D00629, EUGRSUZ_A02995
BolA protein, and Glutaredoxin, PICOT-like: EUGRSUZ_K02975, EUGRSUZ_I00245, EUGRSUZ_I01560, EUGRSUZ_F02016, EUGRSUZ_A02995
CIA complex, and MIP18 family: EUGRSUZ_K02044, EUGRSUZ_I02444, EUGRSUZ_F03079, EUGRSUZ_D01441, EUGRSUZ_D02638
Eukaryotic 43S preinitiation complex: EUGRSUZ_I02041, EUGRSUZ_H00462, EUGRSUZ_D00614, EUGRSUZ_C02897, EUGRSUZ_B02106
Molybdopterin synthase complex, and Molybdenum cofactor biosynthesis: EUGRSUZ_J00668, EUGRSUZ_J00687, EUGRSUZ_J00614, EUGRSUZ_J01469, EUGRSUZ_F02944, EUGRSUZ_F03525, EUGRSUZ_E00049, EUGRSUZ_C01373, EUGRSUZ_B03497, EUGRSUZ_A00079, A0A059DAX9, A0A059DBC6
Molybdopterin synthase complex: EUGRSUZ_J00668, EUGRSUZ_J00614, EUGRSUZ_F02944, EUGRSUZ_E00049, EUGRSUZ_A00079
Lipoic acid metabolism: LIP1, LIP1P, EUGRSUZ_H02545, EUGRSUZ_B00520, EUGRSUZ_B02601
Mixed, incl. P-type ATPase, subfamily IIIA, and Zinc efflux and compartmentalization by the SLC30 family: EUGRSUZ_K00929, EUGRSUZ_K01110, EUGRSUZ_K00925, EUGRSUZ_K00918, EUGRSUZ_K01106, EUGRSUZ_K01109, EUGRSUZ_K02916, EUGRSUZ_K03162, EUGRSUZ_J00288, EUGRSUZ_J01000, EUGRSUZ_J03094, EUGRSUZ_I00738, EUGRSUZ_I01911, EUGRSUZ_I02171, EUGRSUZ_I01814, EUGRSUZ_H02266, A0A059BBL4, EUGRSUZ_G01121, EUGRSUZ_G02679, EUGRSUZ_F02626, EUGRSUZ_E00014, EUGRSUZ_E01088, EUGRSUZ_E01087, EUGRSUZ_E01089, EUGRSUZ_E01082, EUGRSUZ_E01084, EUGRSUZ_E03419, EUGRSUZ_E03807, EUGRSUZ_D00513, EUGRSUZ_D00515, EUGRSUZ_D01642, EUGRSUZ_D01675, EUGRSUZ_D02110, EUGRSUZ_D02652, EUGRSUZ_C00140, EUGRSUZ_C00401, EUGRSUZ_C02043, EUGRSUZ_C02092, A0A059CSU6, EUGRSUZ_C04061, EUGRSUZ_B00400, EUGRSUZ_B01505, EUGRSUZ_B01504, EUGRSUZ_B01506, EUGRSUZ_B03822, EUGRSUZ_A01238, EUGRSUZ_A01453, EUGRSUZ_A02668
Mixed, incl. P-type ATPase, subfamily IIIA, and Pyrophosphate hydrolysis: EUGRSUZ_K01110, EUGRSUZ_K01106, EUGRSUZ_K01109, EUGRSUZ_K02916, EUGRSUZ_K03162, EUGRSUZ_J01000, EUGRSUZ_J03094, EUGRSUZ_I00738, EUGRSUZ_I01911, EUGRSUZ_I02171, EUGRSUZ_H02266, A0A059BBL4, EUGRSUZ_G01121, EUGRSUZ_E00014, EUGRSUZ_E01088, EUGRSUZ_E01087, EUGRSUZ_E01089, EUGRSUZ_E01082, EUGRSUZ_E01084, EUGRSUZ_D00513, EUGRSUZ_D00515, EUGRSUZ_D01642, EUGRSUZ_D01675, EUGRSUZ_D02110, EUGRSUZ_D02652, EUGRSUZ_C00140, EUGRSUZ_C00401, EUGRSUZ_C02043, EUGRSUZ_C02092, A0A059CSU6, EUGRSUZ_C04061, EUGRSUZ_B00400, EUGRSUZ_B01505, EUGRSUZ_B01504, EUGRSUZ_B01506, EUGRSUZ_A01238, EUGRSUZ_A01453
P-type ATPase, subfamily IIIA, and Pyrophosphate hydrolysis: EUGRSUZ_K02916, EUGRSUZ_K03162, EUGRSUZ_J01000, EUGRSUZ_J03094, EUGRSUZ_I01911, EUGRSUZ_I02171, A0A059BBL4, EUGRSUZ_G01121, EUGRSUZ_E00014, EUGRSUZ_E01088, EUGRSUZ_E01089, EUGRSUZ_E01082, EUGRSUZ_E01084, EUGRSUZ_D01675, EUGRSUZ_D02110, EUGRSUZ_D02652, EUGRSUZ_C00140, EUGRSUZ_C00401, EUGRSUZ_C02092, A0A059CSU6, EUGRSUZ_C04061, EUGRSUZ_B00400, EUGRSUZ_A01238
P-type ATPase, subfamily IIIA, and Pyrophosphate hydrolysis: EUGRSUZ_K02916, EUGRSUZ_K03162, EUGRSUZ_J03094, EUGRSUZ_I01911, EUGRSUZ_I02171, A0A059BBL4, EUGRSUZ_G01121, EUGRSUZ_E00014, EUGRSUZ_E01088, EUGRSUZ_E01089, EUGRSUZ_E01082, EUGRSUZ_D02110, EUGRSUZ_D02652, EUGRSUZ_C00401, A0A059CSU6, EUGRSUZ_C04061, EUGRSUZ_B00400, EUGRSUZ_A01238
Pyrophosphate hydrolysis, and P-type ATPase, subfamily IIIA: EUGRSUZ_K02916, EUGRSUZ_K03162, EUGRSUZ_I02171, A0A059BBL4, EUGRSUZ_G01121, EUGRSUZ_E00014, EUGRSUZ_D02110, EUGRSUZ_D02652, A0A059CSU6, EUGRSUZ_C04061, EUGRSUZ_B00400, EUGRSUZ_A01238
Pyrophosphate hydrolysis, and P-type ATPase, subfamily IIIA: EUGRSUZ_I02171, EUGRSUZ_G01121, EUGRSUZ_E00014, EUGRSUZ_D02110, EUGRSUZ_D02652, EUGRSUZ_B00400
Mixed, incl. Zinc efflux and compartmentalization by the SLC30 family, and NRAMP family: EUGRSUZ_K01110, EUGRSUZ_K01106, EUGRSUZ_I00738, EUGRSUZ_H02266, EUGRSUZ_E01087, EUGRSUZ_D00513, EUGRSUZ_D01642, EUGRSUZ_C02043, EUGRSUZ_B01504, EUGRSUZ_B01506, EUGRSUZ_A01453
NRAMP family, and Zinc efflux and compartmentalization by the SLC30 family: EUGRSUZ_K01110, EUGRSUZ_I00738, EUGRSUZ_H02266, EUGRSUZ_E01087, EUGRSUZ_D01642, EUGRSUZ_B01504
Alternative NADH dehydrogenase, and Electron-transferring-flavoprotein dehydrogenase activity: EUGRSUZ_K00929, EUGRSUZ_K00925, EUGRSUZ_K00918, EUGRSUZ_J00288, EUGRSUZ_I01814, EUGRSUZ_G02679, EUGRSUZ_F02626, EUGRSUZ_E03419, EUGRSUZ_E03807, EUGRSUZ_B03822, EUGRSUZ_A02668
Electron-transferring-flavoprotein dehydrogenase activity, and Stromal side of plastid thylakoid membrane: EUGRSUZ_J00288, EUGRSUZ_I01814, EUGRSUZ_F02626, EUGRSUZ_E03807, EUGRSUZ_B03822
Mixed, incl. BCAS3-like, and ATP citrate synthase activity: EUGRSUZ_G02196, EUGRSUZ_D00307, EUGRSUZ_B02027, EUGRSUZ_A00112, EUGRSUZ_A01211
Mixed, incl. Glucose-6-phosphate 1-epimerase, and Mitochondrial RNA 3-end processing: EUGRSUZ_K00726, EUGRSUZ_K02452, EUGRSUZ_J02224, EUGRSUZ_J02950, EUGRSUZ_I01737, EUGRSUZ_H03316, EUGRSUZ_H04780, EUGRSUZ_H04662, EUGRSUZ_F03800, EUGRSUZ_F03992, EUGRSUZ_E00077, EUGRSUZ_E00830, EUGRSUZ_E01063, EUGRSUZ_E04299, EUGRSUZ_D00582, EUGRSUZ_D02124, EUGRSUZ_C00138, EUGRSUZ_B01054, EUGRSUZ_B03206, EUGRSUZ_B03418, EUGRSUZ_A02140
Glucose-6-phosphate 1-epimerase, and tRNA 3-trailer cleavage, endonucleolytic: EUGRSUZ_K00726, EUGRSUZ_K02452, EUGRSUZ_J02950, EUGRSUZ_I01737, EUGRSUZ_H03316, EUGRSUZ_H04780, EUGRSUZ_H04662, EUGRSUZ_F03800, EUGRSUZ_F03992, EUGRSUZ_E00077, EUGRSUZ_E00830, EUGRSUZ_E01063, EUGRSUZ_D02124, EUGRSUZ_C00138, EUGRSUZ_B03418
tRNA 3-trailer cleavage, endonucleolytic, and DNA catabolic process, endonucleolytic: EUGRSUZ_K00726, EUGRSUZ_K02452, EUGRSUZ_J02950, EUGRSUZ_H04780, EUGRSUZ_D02124
Glucose-6-phosphate 1-epimerase, and 3-chloroallyl aldehyde dehydrogenase activity: EUGRSUZ_H03316, EUGRSUZ_H04662, EUGRSUZ_F03800, EUGRSUZ_E00830, EUGRSUZ_E01063
Mitochondrial RNA 3-end processing: EUGRSUZ_J02224, EUGRSUZ_E04299, EUGRSUZ_B01054, EUGRSUZ_B03206, EUGRSUZ_A02140
Prolyl 4-hydroxylase, and Pyrroline-5-carboxylate reductase: A0A058ZRS3, A0A058ZSV7, EUGRSUZ_K01616, EUGRSUZ_K01625, EUGRSUZ_J01449, EUGRSUZ_J02153, EUGRSUZ_J02489, EUGRSUZ_I00722, EUGRSUZ_I01897, EUGRSUZ_I02306, EUGRSUZ_I02515, EUGRSUZ_H03653, EUGRSUZ_F01696, EUGRSUZ_F03711, EUGRSUZ_E01099, EUGRSUZ_E02366, EUGRSUZ_A02770
Prolyl 4-hydroxylase, and Pyrroline-5-carboxylate reductase: EUGRSUZ_K01616, EUGRSUZ_K01625, EUGRSUZ_J01449, EUGRSUZ_J02489, EUGRSUZ_I00722, EUGRSUZ_I02306, EUGRSUZ_I02515, EUGRSUZ_H03653, EUGRSUZ_F01696, EUGRSUZ_A02770
Pyrroline-5-carboxylate reductase, and Peptidase S33: EUGRSUZ_K01616, EUGRSUZ_K01625, EUGRSUZ_J01449, EUGRSUZ_I02515, EUGRSUZ_H03653
Cholesterol biosynthesis, and 3-beta-hydroxy-delta5-steroid dehydrogenase activity: EUGRSUZ_L01637, EUGRSUZ_L01041, EUGRSUZ_K02737, EUGRSUZ_J00851, EUGRSUZ_J01509, EUGRSUZ_J01653, EUGRSUZ_J02002, EUGRSUZ_J03128, EUGRSUZ_I00669, EUGRSUZ_I01716, EUGRSUZ_I02513, A0A059BBB1, EUGRSUZ_G01720, EUGRSUZ_G03330, EUGRSUZ_G03364, A0A059BIT9, EUGRSUZ_G03323, A0A059BJ14, EUGRSUZ_G03363, EUGRSUZ_G03312, EUGRSUZ_G03316, EUGRSUZ_F00103, EUGRSUZ_F01812, EUGRSUZ_F02200, EUGRSUZ_F02214, EUGRSUZ_F02215, EUGRSUZ_F04050, A0A059BXV7, EUGRSUZ_F04039, EUGRSUZ_F04042, A0A059BYD2, EUGRSUZ_F04220, EUGRSUZ_F04226, EUGRSUZ_F04028, EUGRSUZ_F04040, EUGRSUZ_F04052, EUGRSUZ_E00187, EUGRSUZ_E00489, EUGRSUZ_E00478, EUGRSUZ_D01163, EUGRSUZ_D01979, A0A059CLH2, A0A059CM49, EUGRSUZ_C02165, EUGRSUZ_C02167, EUGRSUZ_B00318, EUGRSUZ_B00308, EUGRSUZ_B01607, EUGRSUZ_B03563, EUGRSUZ_A00104, A0A059DCP3, EUGRSUZ_A01551, EUGRSUZ_A02035
Eukaryotic translation initiation factor SUI1, and Eukaryotic translation initiation factor 1A: EUGRSUZ_K00804, EUGRSUZ_F00759, EUGRSUZ_F03432, EUGRSUZ_C04245, EUGRSUZ_A01082
Steroid biosynthesis, and Triterpenoid metabolic process: EUGRSUZ_L01637, EUGRSUZ_K02737, EUGRSUZ_J00851, EUGRSUZ_J01509, EUGRSUZ_J01653, EUGRSUZ_J02002, EUGRSUZ_J03128, EUGRSUZ_I00669, EUGRSUZ_I02513, A0A059BBB1, EUGRSUZ_G01720, EUGRSUZ_G03330, EUGRSUZ_G03364, A0A059BIT9, EUGRSUZ_G03323, A0A059BJ14, EUGRSUZ_G03363, EUGRSUZ_G03312, EUGRSUZ_G03316, EUGRSUZ_F00103, EUGRSUZ_F01812, EUGRSUZ_F02200, EUGRSUZ_F02214, EUGRSUZ_F02215, EUGRSUZ_F04050, A0A059BXV7, EUGRSUZ_F04039, A0A059BYD2, EUGRSUZ_F04220, EUGRSUZ_F04226, EUGRSUZ_F04028, EUGRSUZ_F04040, EUGRSUZ_E00187, EUGRSUZ_E00489, EUGRSUZ_E00478, EUGRSUZ_D01163, EUGRSUZ_D01979, A0A059CLH2, A0A059CM49, EUGRSUZ_C02165, EUGRSUZ_C02167, EUGRSUZ_B00318, EUGRSUZ_B01607, EUGRSUZ_B03563, EUGRSUZ_A00104, A0A059DCP3, EUGRSUZ_A01551, EUGRSUZ_A02035
Steroid biosynthesis, and Triterpenoid metabolic process: EUGRSUZ_J00851, EUGRSUZ_J01509, EUGRSUZ_J01653, EUGRSUZ_J02002, EUGRSUZ_J03128, EUGRSUZ_I00669, EUGRSUZ_I02513, A0A059BBB1, EUGRSUZ_G01720, EUGRSUZ_G03330, EUGRSUZ_G03364, A0A059BIT9, EUGRSUZ_G03323, A0A059BJ14, EUGRSUZ_G03363, EUGRSUZ_G03312, EUGRSUZ_F00103, EUGRSUZ_F01812, EUGRSUZ_F02200, EUGRSUZ_F02214, EUGRSUZ_F02215, EUGRSUZ_F04050, A0A059BXV7, EUGRSUZ_F04039, A0A059BYD2, EUGRSUZ_F04220, EUGRSUZ_F04028, EUGRSUZ_F04040, EUGRSUZ_E00187, EUGRSUZ_E00489, EUGRSUZ_E00478, EUGRSUZ_D01163, EUGRSUZ_D01979, A0A059CLH2, A0A059CM49, EUGRSUZ_C02165, EUGRSUZ_C02167, EUGRSUZ_B00318, EUGRSUZ_B01607, EUGRSUZ_B03563, EUGRSUZ_A00104, A0A059DCP3, EUGRSUZ_A01551
Steroid biosynthesis, and Squalene cyclase, C-terminal: EUGRSUZ_J00851, EUGRSUZ_J01509, EUGRSUZ_J01653, EUGRSUZ_J02002, EUGRSUZ_J03128, EUGRSUZ_I00669, EUGRSUZ_I02513, A0A059BBB1, EUGRSUZ_G01720, EUGRSUZ_G03364, EUGRSUZ_G03323, EUGRSUZ_G03363, EUGRSUZ_G03312, EUGRSUZ_F00103, EUGRSUZ_F01812, EUGRSUZ_F02200, EUGRSUZ_F02214, EUGRSUZ_F02215, EUGRSUZ_F04050, EUGRSUZ_F04039, EUGRSUZ_F04220, EUGRSUZ_F04028, EUGRSUZ_F04040, EUGRSUZ_E00187, EUGRSUZ_E00489, EUGRSUZ_E00478, EUGRSUZ_D01163, EUGRSUZ_D01979, A0A059CLH2, A0A059CM49, EUGRSUZ_C02165, EUGRSUZ_C02167, EUGRSUZ_B00318, EUGRSUZ_B01607, EUGRSUZ_B03563, EUGRSUZ_A00104, A0A059DCP3, EUGRSUZ_A01551
Steroid biosynthesis, and 3-beta-hydroxy-delta5-steroid dehydrogenase activity: EUGRSUZ_J00851, EUGRSUZ_J01509, EUGRSUZ_J01653, EUGRSUZ_J02002, EUGRSUZ_J03128, EUGRSUZ_I00669, EUGRSUZ_I02513, A0A059BBB1, EUGRSUZ_G01720, EUGRSUZ_G03364, EUGRSUZ_G03323, EUGRSUZ_G03363, EUGRSUZ_G03312, EUGRSUZ_F00103, EUGRSUZ_F01812, EUGRSUZ_F02200, EUGRSUZ_F02214, EUGRSUZ_F02215, EUGRSUZ_F04039, EUGRSUZ_F04028, EUGRSUZ_E00187, EUGRSUZ_E00489, EUGRSUZ_E00478, EUGRSUZ_D01979, A0A059CLH2, A0A059CM49, EUGRSUZ_C02165, EUGRSUZ_C02167, EUGRSUZ_B00318, EUGRSUZ_B01607, EUGRSUZ_B03563, EUGRSUZ_A00104, EUGRSUZ_A01551
Steroid biosynthesis: EUGRSUZ_J00851, EUGRSUZ_J01509, EUGRSUZ_J01653, EUGRSUZ_J02002, EUGRSUZ_J03128, EUGRSUZ_I02513, A0A059BBB1, EUGRSUZ_G01720, EUGRSUZ_G03364, EUGRSUZ_G03323, EUGRSUZ_G03363, EUGRSUZ_G03312, EUGRSUZ_F00103, EUGRSUZ_F01812, EUGRSUZ_F02200, EUGRSUZ_F02214, EUGRSUZ_F02215, EUGRSUZ_F04028, EUGRSUZ_E00489, EUGRSUZ_E00478, EUGRSUZ_D01979, A0A059CLH2, A0A059CM49, EUGRSUZ_C02167, EUGRSUZ_B01607, EUGRSUZ_B03563, EUGRSUZ_A00104, EUGRSUZ_A01551
